MapMan bin: RNA biosynthesis > DNA-dependent RNA polymerase complexes > RNA polymerase II complex > subunit NRPB7
Species: Physcomitrium patens
Database: MapMan bin assignment (MapMan store resource 542)
Identifier: 15.1.2.6
Parent bin: RNA biosynthesis > DNA-dependent RNA polymerase complexes > RNA polymerase II complex

Genes assigned to this bin (3):
- pp3c19_12780v3.1
- pp3c19_12781v3.1
- pp3c6_9100v3.1
